LOC103861339 targets (part 1 of 2)
Brassica rapa, PlantRegMap

Product: protein BASIC PENTACYSTEINE5
Method: promoter motif matches that lie in conserved elements or pass the FunTFBS conservation filter

Targets with a functional binding site (FunTFBS) (409):
LOC103827562, LOC103827633, LOC103827667, LOC103827700, LOC103827924, LOC103828052, LOC103828301, LOC103828365, LOC103828419, LOC103828496, LOC103828574, LOC103828590, LOC103828712, LOC103828813, LOC103828969, LOC103829008, LOC103829078, LOC103829135, LOC103829363, LOC103829364, LOC103829416, LOC103829520, LOC103829564, LOC103829730, LOC103829761,
LOC103829936, LOC103829941, LOC103829942, LOC103829992, LOC103830078, LOC103830103, LOC103830123, LOC103830177, LOC103830262, LOC103830268, LOC103830340, LOC103830406, LOC103830407, LOC103830511, LOC103830533, LOC103830556, LOC103830889, LOC103830930, LOC103831261, LOC103831298, LOC103831319, LOC103831519, LOC103831646, LOC103831655, LOC103831991,
LOC103832055, LOC103832122, LOC103832140, LOC103832199, LOC103832213, LOC103832218, LOC103832357, LOC103832428, LOC103832439, LOC103832597, LOC103832619, LOC103832675, LOC103832831, LOC103832915, LOC103833109, LOC103833751, LOC103833774, LOC103833997, LOC103834080, LOC103834101, LOC103834240, LOC103834246, LOC103834259, LOC103834355, LOC103834358,
LOC103834519, LOC103834573, LOC103834761, LOC103834991, LOC103835150, LOC103835397, LOC103835722, LOC103835728, LOC103835783, LOC103835823, LOC103835854, LOC103835929, LOC103835972, LOC103836058, LOC103836175, LOC103836389, LOC103836764, LOC103836781, LOC103836802, LOC103837027, LOC103837092, LOC103837096, LOC103837398, LOC103837634, LOC103837833,
LOC103837953, LOC103838093, LOC103838352, LOC103838949, LOC103839010, LOC103839156, LOC103839400, LOC103839665, LOC103839694, LOC103839980, LOC103840037, LOC103840108, LOC103840297, LOC103840406, LOC103840413, LOC103840423, LOC103840431, LOC103840571, LOC103840704, LOC103840766, LOC103840928, LOC103840954, LOC103840994, LOC103841247, LOC103841338,
LOC103841374, LOC103841417, LOC103841583, LOC103841766, LOC103841887, LOC103841970, LOC103841979, LOC103842039, LOC103842197, LOC103842209, LOC103842395, LOC103842477, LOC103842520, LOC103842527, LOC103842540, LOC103842547, LOC103842733, LOC103842817, LOC103842914, LOC103842923, LOC103843142, LOC103843287, LOC103843349, LOC103843433, LOC103843721,
LOC103843791, LOC103843831, LOC103844279, LOC103844292, LOC103844355, LOC103844392, LOC103844498, LOC103844504, LOC103844641, LOC103844693, LOC103844694, LOC103844762, LOC103844942, LOC103845062, LOC103845089, LOC103845156, LOC103845328, LOC103845400, LOC103845844, LOC103845896, LOC103846006, LOC103846213, LOC103846360, LOC103846361, LOC103846364,
LOC103846451, LOC103846490, LOC103846690, LOC103846793, LOC103846990, LOC103847096, LOC103847129, LOC103847137, LOC103847275, LOC103847307, LOC103847326, LOC103847451, LOC103847455, LOC103847496, LOC103848000, LOC103848095, LOC103848630, LOC103848722, LOC103849132, LOC103849388, LOC103849537, LOC103849697, LOC103850065, LOC103850437, LOC103850538,
LOC103850546, LOC103850552, LOC103850693, LOC103850798, LOC103850847, LOC103851049, LOC103851182, LOC103851390, LOC103852155, LOC103852328, LOC103852397, LOC103852407, LOC103852473, LOC103852488, LOC103852639, LOC103852654, LOC103852892, LOC103852910, LOC103852959, LOC103852965, LOC103853523, LOC103853944, LOC103853964, LOC103853965, LOC103853990,
LOC103853991, LOC103854029, LOC103854079, LOC103854122, LOC103854456, LOC103854483, LOC103854499, LOC103854521, LOC103854529, LOC103854542, LOC103854589, LOC103854640, LOC103854685, LOC103854862, LOC103854863, LOC103854919, LOC103854926, LOC103854976, LOC103855035, LOC103855280, LOC103855293, LOC103855401, LOC103855442, LOC103855475, LOC103855496,
LOC103855535, LOC103855537, LOC103855563, LOC103855568, LOC103855597, LOC103855803, LOC103855837, LOC103856203, LOC103856231, LOC103856318, LOC103856537, LOC103856614, LOC103856696, LOC103856748, LOC103856921, LOC103856927, LOC103856945, LOC103856961, LOC103857112, LOC103857572, LOC103857951, LOC103858019, LOC103858074, LOC103858163, LOC103858219,
LOC103858520, LOC103858697, LOC103858810, LOC103858929, LOC103858963, LOC103859229, LOC103859431, LOC103859546, LOC103859756, LOC103859941, LOC103860268, LOC103860348, LOC103860382, LOC103860480, LOC103860712, LOC103861100, LOC103861307, LOC103861503, LOC103861600, LOC103861615, LOC103861687, LOC103861724, LOC103861749, LOC103861804, LOC103861870,
LOC103861891, LOC103861941, LOC103862458, LOC103862622, LOC103862814, LOC103863033, LOC103863550, LOC103863784, LOC103863839, LOC103863890, LOC103863891, LOC103863924, LOC103863976, LOC103864025, LOC103864380, LOC103864613, LOC103864624, LOC103864769, LOC103864805, LOC103864816, LOC103864879, LOC103864923, LOC103864951, LOC103864985, LOC103865093,
LOC103865430, LOC103865522, LOC103865560, LOC103865775, LOC103865843, LOC103865897, LOC103865956, LOC103866187, LOC103866196, LOC103866350, LOC103866352, LOC103866601, LOC103866953, LOC103867062, LOC103867089, LOC103867160, LOC103867285, LOC103867360, LOC103867442, LOC103867517, LOC103867599, LOC103867899, LOC103867956, LOC103868030, LOC103868031,
LOC103868118, LOC103868123, LOC103868336, LOC103868414, LOC103868720, LOC103868834, LOC103868895, LOC103868973, LOC103869045, LOC103869121, LOC103869156, LOC103869225, LOC103869399, LOC103869496, LOC103869668, LOC103869675, LOC103869811, LOC103870527, LOC103870530, LOC103870531, LOC103870618, LOC103870743, LOC103870828, LOC103870906, LOC103870919,
LOC103871025, LOC103871328, LOC103871460, LOC103871499, LOC103871579, LOC103871800, LOC103871995, LOC103872020, LOC103872036, LOC103872164, LOC103872256, LOC103872269, LOC103872524, LOC103872544, LOC103872632, LOC103872729, LOC103872886, LOC103872887, LOC103873000, LOC103873025, LOC103873028, LOC103873297, LOC103873693, LOC103873891, LOC103873901,
LOC103874668, LOC103874725, LOC103874746, LOC103874932, LOC103874995, LOC103875063, LOC103875406, TRNAI-AAU, TRNAM-CAU

Targets with a motif in a conserved element (3004):
LOC103249150, LOC103249152, LOC103249158, LOC103249170, LOC103827505, LOC103827519, LOC103827531, LOC103827532, LOC103827538, LOC103827545, LOC103827550, LOC103827583, LOC103827600, LOC103827608, LOC103827611, LOC103827621, LOC103827625, LOC103827626, LOC103827636, LOC103827640, LOC103827662, LOC103827675, LOC103827676, LOC103827677, LOC103827716,
LOC103827734, LOC103827735, LOC103827740, LOC103827742, LOC103827753, LOC103827767, LOC103827771, LOC103827778, LOC103827781, LOC103827798, LOC103827813, LOC103827826, LOC103827885, LOC103827922, LOC103827923, LOC103827929, LOC103827931, LOC103827935, LOC103827964, LOC103827970, LOC103827978, LOC103827994, LOC103828014, LOC103828025, LOC103828046,
LOC103828063, LOC103828073, LOC103828078, LOC103828081, LOC103828087, LOC103828105, LOC103828112, LOC103828120, LOC103828124, LOC103828144, LOC103828148, LOC103828164, LOC103828181, LOC103828188, LOC103828219, LOC103828285, LOC103828287, LOC103828295, LOC103828354, LOC103828394, LOC103828399, LOC103828404, LOC103828434, LOC103828440, LOC103828501,
LOC103828580, LOC103828609, LOC103828626, LOC103828633, LOC103828642, LOC103828674, LOC103828714, LOC103828718, LOC103828724, LOC103828730, LOC103828742, LOC103828754, LOC103828818, LOC103828901, LOC103828915, LOC103828955, LOC103829013, LOC103829020, LOC103829022, LOC103829038, LOC103829063, LOC103829064, LOC103829071, LOC103829133, LOC103829139,
LOC103829144, LOC103829156, LOC103829165, LOC103829177, LOC103829185, LOC103829187, LOC103829189, LOC103829190, LOC103829271, LOC103829273, LOC103829311, LOC103829359, LOC103829402, LOC103829408, LOC103829413, LOC103829415, LOC103829455, LOC103829456, LOC103829461, LOC103829473, LOC103829503, LOC103829516, LOC103829539, LOC103829551, LOC103829567,
LOC103829569, LOC103829585, LOC103829630, LOC103829632, LOC103829633, LOC103829635, LOC103829679, LOC103829680, LOC103829700, LOC103829712, LOC103829713, LOC103829729, LOC103829732, LOC103829748, LOC103829752, LOC103829809, LOC103829864, LOC103829926, LOC103829961, LOC103829963, LOC103829993, LOC103829997, LOC103829999, LOC103830056, LOC103830062,
LOC103830094, LOC103830101, LOC103830105, LOC103830107, LOC103830118, LOC103830125, LOC103830143, LOC103830145, LOC103830156, LOC103830163, LOC103830170, LOC103830183, LOC103830195, LOC103830198, LOC103830212, LOC103830224, LOC103830234, LOC103830251, LOC103830257, LOC103830272, LOC103830273, LOC103830278, LOC103830279, LOC103830326, LOC103830328,
LOC103830361, LOC103830382, LOC103830402, LOC103830404, LOC103830405, LOC103830413, LOC103830415, LOC103830434, LOC103830435, LOC103830445, LOC103830463, LOC103830475, LOC103830478, LOC103830480, LOC103830500, LOC103830510, LOC103830547, LOC103830555, LOC103830567, LOC103830569, LOC103830578, LOC103830590, LOC103830592, LOC103830594, LOC103830612,
LOC103830651, LOC103830664, LOC103830667, LOC103830673, LOC103830692, LOC103830730, LOC103830778, LOC103830785, LOC103830820, LOC103830829, LOC103830877, LOC103830885, LOC103830890, LOC103830894, LOC103830909, LOC103830919, LOC103830923, LOC103830924, LOC103830933, LOC103830934, LOC103830938, LOC103830949, LOC103830957, LOC103830985, LOC103830986,
LOC103830987, LOC103831019, LOC103831031, LOC103831036, LOC103831066, LOC103831094, LOC103831097, LOC103831102, LOC103831155, LOC103831199, LOC103831202, LOC103831207, LOC103831226, LOC103831230, LOC103831235, LOC103831249, LOC103831255, LOC103831262, LOC103831279, LOC103831289, LOC103831295, LOC103831314, LOC103831328, LOC103831330, LOC103831331,
LOC103831359, LOC103831360, LOC103831371, LOC103831403, LOC103831493, LOC103831505, LOC103831526, LOC103831545, LOC103831564, LOC103831565, LOC103831598, LOC103831605, LOC103831609, LOC103831650, LOC103831669, LOC103831685, LOC103831687, LOC103831696, LOC103831706, LOC103831710, LOC103831711, LOC103831750, LOC103831751, LOC103831761, LOC103831763,
LOC103831766, LOC103831768, LOC103831772, LOC103831775, LOC103831784, LOC103831786, LOC103831793, LOC103831796, LOC103831801, LOC103831803, LOC103831842, LOC103831862, LOC103831864, LOC103831867, LOC103831875, LOC103831878, LOC103831887, LOC103831899, LOC103831901, LOC103831912, LOC103831926, LOC103831943, LOC103831944, LOC103831947, LOC103831969,
LOC103831970, LOC103831988, LOC103831993, LOC103831995, LOC103832007, LOC103832015, LOC103832016, LOC103832073, LOC103832075, LOC103832077, LOC103832083, LOC103832086, LOC103832093, LOC103832095, LOC103832097, LOC103832101, LOC103832111, LOC103832139, LOC103832142, LOC103832159, LOC103832163, LOC103832181, LOC103832189, LOC103832201, LOC103832209,
LOC103832273, LOC103832334, LOC103832336, LOC103832351, LOC103832353, LOC103832366, LOC103832379, LOC103832382, LOC103832388, LOC103832393, LOC103832409, LOC103832413, LOC103832415, LOC103832427, LOC103832429, LOC103832433, LOC103832466, LOC103832468, LOC103832489, LOC103832491, LOC103832504, LOC103832530, LOC103832531, LOC103832547, LOC103832556,
LOC103832557, LOC103832559, LOC103832565, LOC103832590, LOC103832593, LOC103832648, LOC103832679, LOC103832690, LOC103832709, LOC103832729, LOC103832749, LOC103832769, LOC103832787, LOC103832788, LOC103832815, LOC103832820, LOC103832822, LOC103832832, LOC103832872, LOC103832882, LOC103832887, LOC103832892, LOC103832899, LOC103832903, LOC103832949,
LOC103832965, LOC103832973, LOC103832975, LOC103832978, LOC103833004, LOC103833030, LOC103833043, LOC103833057, LOC103833061, LOC103833066, LOC103833079, LOC103833189, LOC103833190, LOC103833193, LOC103833277, LOC103833360, LOC103833370, LOC103833399, LOC103833420, LOC103833428, LOC103833452, LOC103833453, LOC103833473, LOC103833482, LOC103833512,
LOC103833531, LOC103833552, LOC103833564, LOC103833581, LOC103833619, LOC103833620, LOC103833623, LOC103833655, LOC103833661, LOC103833674, LOC103833683, LOC103833685, LOC103833699, LOC103833700, LOC103833709, LOC103833710, LOC103833738, LOC103833741, LOC103833755, LOC103833763, LOC103833838, LOC103833900, LOC103833901, LOC103833909, LOC103833918,
LOC103833978, LOC103833981, LOC103834005, LOC103834020, LOC103834021, LOC103834023, LOC103834069, LOC103834078, LOC103834108, LOC103834110, LOC103834157, LOC103834170, LOC103834198, LOC103834228, LOC103834252, LOC103834253, LOC103834265, LOC103834269, LOC103834270, LOC103834294, LOC103834295, LOC103834305, LOC103834307, LOC103834359, LOC103834398,
LOC103834406, LOC103834414, LOC103834424, LOC103834443, LOC103834492, LOC103834507, LOC103834552, LOC103834554, LOC103834587, LOC103834622, LOC103834627, LOC103834656, LOC103834685, LOC103834688, LOC103834703, LOC103834727, LOC103834754, LOC103834772, LOC103834776, LOC103834780, LOC103834805, LOC103834895, LOC103834898, LOC103834922, LOC103834959,
LOC103834968, LOC103834973, LOC103835017, LOC103835025, LOC103835034, LOC103835037, LOC103835060, LOC103835069, LOC103835080, LOC103835102, LOC103835139, LOC103835156, LOC103835176, LOC103835182, LOC103835198, LOC103835218, LOC103835219, LOC103835302, LOC103835330, LOC103835335, LOC103835339, LOC103835362, LOC103835368, LOC103835372, LOC103835382,
LOC103835392, LOC103835409, LOC103835410, LOC103835412, LOC103835413, LOC103835420, LOC103835439, LOC103835454, LOC103835480, LOC103835483, LOC103835495, LOC103835550, LOC103835574, LOC103835601, LOC103835620, LOC103835623, LOC103835656, LOC103835662, LOC103835663, LOC103835665, LOC103835699, LOC103835725, LOC103835735, LOC103835778, LOC103835780,
LOC103835781, LOC103835784, LOC103835802, LOC103835807, LOC103835826, LOC103835853, LOC103835876, LOC103835911, LOC103835922, LOC103835935, LOC103835960, LOC103835973, LOC103835984, LOC103835994, LOC103836021, LOC103836023, LOC103836027, LOC103836035, LOC103836037, LOC103836038, LOC103836060, LOC103836067, LOC103836073, LOC103836090, LOC103836140,
LOC103836155, LOC103836176, LOC103836179, LOC103836180, LOC103836182, LOC103836204, LOC103836205, LOC103836214, LOC103836257, LOC103836303, LOC103836307, LOC103836315, LOC103836316, LOC103836321, LOC103836331, LOC103836337, LOC103836338, LOC103836344, LOC103836385, LOC103836400, LOC103836423, LOC103836439, LOC103836465, LOC103836466, LOC103836487,
LOC103836489, LOC103836491, LOC103836528, LOC103836551, LOC103836552, LOC103836555, LOC103836556, LOC103836559, LOC103836564, LOC103836588, LOC103836607, LOC103836608, LOC103836627, LOC103836629, LOC103836648, LOC103836670, LOC103836681, LOC103836722, LOC103836726, LOC103836733, LOC103836734, LOC103836769, LOC103836783, LOC103836808, LOC103836813,
LOC103836889, LOC103836890, LOC103836892, LOC103836912, LOC103836913, LOC103836915, LOC103836984, LOC103836987, LOC103837000, LOC103837011, LOC103837067, LOC103837072, LOC103837074, LOC103837114, LOC103837123, LOC103837145, LOC103837146, LOC103837175, LOC103837176, LOC103837189, LOC103837194, LOC103837230, LOC103837231, LOC103837241, LOC103837246,
LOC103837269, LOC103837271, LOC103837276, LOC103837283, LOC103837290, LOC103837292, LOC103837299, LOC103837306, LOC103837323, LOC103837349, LOC103837351, LOC103837359, LOC103837362, LOC103837363, LOC103837374, LOC103837378, LOC103837392, LOC103837405, LOC103837407, LOC103837412, LOC103837420, LOC103837421, LOC103837433, LOC103837445, LOC103837461,
LOC103837469, LOC103837475, LOC103837527, LOC103837528, LOC103837533, LOC103837541, LOC103837542, LOC103837653, LOC103837674, LOC103837691, LOC103837723, LOC103837743, LOC103837796, LOC103837823, LOC103837844, LOC103837853, LOC103837869, LOC103837887, LOC103837908, LOC103837952, LOC103837959, LOC103837963, LOC103837974, LOC103838000, LOC103838005,
LOC103838010, LOC103838045, LOC103838050, LOC103838092, LOC103838096, LOC103838098, LOC103838121, LOC103838126, LOC103838156, LOC103838164, LOC103838175, LOC103838180, LOC103838195, LOC103838219, LOC103838222, LOC103838279, LOC103838282, LOC103838324, LOC103838353, LOC103838373, LOC103838374, LOC103838380, LOC103838399, LOC103838409, LOC103838431,
LOC103838449, LOC103838450, LOC103838507, LOC103838564, LOC103838566, LOC103838577, LOC103838583, LOC103838594, LOC103838609, LOC103838614, LOC103838617, LOC103838619, LOC103838632, LOC103838659, LOC103838676, LOC103838694, LOC103838792, LOC103838839, LOC103838884, LOC103838896, LOC103838906, LOC103838937, LOC103838966, LOC103838980, LOC103839015,
LOC103839018, LOC103839028, LOC103839034, LOC103839044, LOC103839047, LOC103839055, LOC103839087, LOC103839107, LOC103839187, LOC103839191, LOC103839192, LOC103839227, LOC103839241, LOC103839265, LOC103839273, LOC103839291, LOC103839345, LOC103839350, LOC103839374, LOC103839378, LOC103839386, LOC103839398, LOC103839490, LOC103839501, LOC103839509,
LOC103839521, LOC103839527, LOC103839528, LOC103839540, LOC103839545, LOC103839558, LOC103839559, LOC103839607, LOC103839618, LOC103839619, LOC103839631, LOC103839656, LOC103839760, LOC103839762, LOC103839808, LOC103839810, LOC103839840, LOC103839856, LOC103839858, LOC103839863, LOC103839905, LOC103839916, LOC103839923, LOC103840009, LOC103840015,
LOC103840035, LOC103840066, LOC103840067, LOC103840075, LOC103840113, LOC103840180, LOC103840194, LOC103840211, LOC103840226, LOC103840233, LOC103840236, LOC103840263, LOC103840282, LOC103840315, LOC103840373, LOC103840390, LOC103840391, LOC103840416, LOC103840455, LOC103840486, LOC103840509, LOC103840510, LOC103840526, LOC103840540, LOC103840556,
LOC103840573, LOC103840638, LOC103840641, LOC103840656, LOC103840694, LOC103840709, LOC103840710, LOC103840752, LOC103840760, LOC103840767, LOC103840804, LOC103840828, LOC103840831, LOC103840840, LOC103840913, LOC103840918, LOC103840959, LOC103840993, LOC103841041, LOC103841051, LOC103841065, LOC103841076, LOC103841132, LOC103841167, LOC103841176,
LOC103841202, LOC103841206, LOC103841216, LOC103841221, LOC103841232, LOC103841260, LOC103841287, LOC103841300, LOC103841315, LOC103841324, LOC103841351, LOC103841377, LOC103841382, LOC103841392, LOC103841420, LOC103841441, LOC103841442, LOC103841443, LOC103841487, LOC103841503, LOC103841521, LOC103841552, LOC103841556, LOC103841557, LOC103841559,
LOC103841562, LOC103841592, LOC103841596, LOC103841613, LOC103841622, LOC103841643, LOC103841651, LOC103841655, LOC103841665, LOC103841673, LOC103841709, LOC103841739, LOC103841743, LOC103841748, LOC103841769, LOC103841770, LOC103841776, LOC103841784, LOC103841816, LOC103841817, LOC103841818, LOC103841845, LOC103841896, LOC103841911, LOC103841917,
LOC103841931, LOC103841940, LOC103841949, LOC103841982, LOC103842004, LOC103842007, LOC103842019, LOC103842020, LOC103842037, LOC103842041, LOC103842055, LOC103842056, LOC103842063, LOC103842069, LOC103842074, LOC103842081, LOC103842103, LOC103842117, LOC103842127, LOC103842153, LOC103842157, LOC103842170, LOC103842174, LOC103842240, LOC103842244,
LOC103842264, LOC103842295, LOC103842326, LOC103842370, LOC103842374, LOC103842380, LOC103842414, LOC103842417, LOC103842418, LOC103842484, LOC103842496, LOC103842522, LOC103842534, LOC103842535, LOC103842541, LOC103842552, LOC103842579, LOC103842580, LOC103842590, LOC103842628, LOC103842661, LOC103842672, LOC103842681, LOC103842689, LOC103842690,
LOC103842697, LOC103842704, LOC103842705, LOC103842717, LOC103842720, LOC103842730, LOC103842735, LOC103842810, LOC103842812, LOC103842823, LOC103842834, LOC103842842, LOC103842848, LOC103842849, LOC103842874, LOC103842875, LOC103842882, LOC103842907, LOC103842941, LOC103842946, LOC103842953, LOC103842959, LOC103842962, LOC103842967, LOC103842978,
LOC103842979, LOC103843014, LOC103843074, LOC103843100, LOC103843102, LOC103843104, LOC103843105, LOC103843134, LOC103843173, LOC103843220, LOC103843223, LOC103843228, LOC103843260, LOC103843266, LOC103843289, LOC103843309, LOC103843353, LOC103843356, LOC103843380, LOC103843409, LOC103843437, LOC103843450, LOC103843452, LOC103843467, LOC103843491,
LOC103843500, LOC103843515, LOC103843517, LOC103843525, LOC103843548, LOC103843550, LOC103843561, LOC103843588, LOC103843650, LOC103843674, LOC103843675, LOC103843683, LOC103843695, LOC103843718, LOC103843723, LOC103843813, LOC103843814, LOC103843825, LOC103843902, LOC103843925, LOC103843926, LOC103843955, LOC103843999, LOC103844001, LOC103844014,
LOC103844015, LOC103844017, LOC103844022, LOC103844029, LOC103844050, LOC103844063, LOC103844070, LOC103844078, LOC103844079, LOC103844116, LOC103844128, LOC103844157, LOC103844223, LOC103844229, LOC103844256, LOC103844258, LOC103844259, LOC103844288, LOC103844295, LOC103844309, LOC103844312, LOC103844336, LOC103844357, LOC103844385, LOC103844534,
LOC103844543, LOC103844556, LOC103844575, LOC103844613, LOC103844614, LOC103844622, LOC103844655, LOC103844682, LOC103844684, LOC103844698, LOC103844710, LOC103844713, LOC103844776, LOC103844797, LOC103844819, LOC103844822, LOC103844825, LOC103844842, LOC103844882, LOC103844883, LOC103844887, LOC103844889, LOC103844907, LOC103844921, LOC103844924,
LOC103844928, LOC103844930, LOC103844945, LOC103844963, LOC103844966, LOC103844968, LOC103844970, LOC103844983, LOC103845003, LOC103845006, LOC103845026, LOC103845027, LOC103845031, LOC103845036, LOC103845038, LOC103845043, LOC103845059, LOC103845060, LOC103845075, LOC103845077, LOC103845084, LOC103845087, LOC103845093, LOC103845094, LOC103845095,
LOC103845104, LOC103845105, LOC103845137, LOC103845142, LOC103845150, LOC103845182, LOC103845205, LOC103845206, LOC103845212, LOC103845213, LOC103845227, LOC103845232, LOC103845235, LOC103845249, LOC103845250, LOC103845252, LOC103845264, LOC103845296, LOC103845343, LOC103845349, LOC103845367, LOC103845380, LOC103845381, LOC103845394, LOC103845413,
LOC103845418, LOC103845442, LOC103845449, LOC103845470, LOC103845471, LOC103845478, LOC103845481, LOC103845486, LOC103845490, LOC103845494, LOC103845500, LOC103845515, LOC103845527, LOC103845539, LOC103845548, LOC103845563, LOC103845602, LOC103845609, LOC103845624, LOC103845695, LOC103845697, LOC103845706, LOC103845708, LOC103845712, LOC103845721,
LOC103845738, LOC103845768, LOC103845769, LOC103845770, LOC103845773, LOC103845785, LOC103845802, LOC103845804, LOC103845805, LOC103845808, LOC103845810, LOC103845814, LOC103845824, LOC103845825, LOC103845834, LOC103845853, LOC103845864, LOC103845900, LOC103845903, LOC103845933, LOC103845937, LOC103845990, LOC103846009, LOC103846021, LOC103846026,
LOC103846100, LOC103846119, LOC103846130, LOC103846140, LOC103846227, LOC103846239, LOC103846255, LOC103846265, LOC103846276, LOC103846285, LOC103846289, LOC103846296, LOC103846302, LOC103846319, LOC103846321, LOC103846330, LOC103846334, LOC103846338, LOC103846344, LOC103846356, LOC103846383, LOC103846384, LOC103846396, LOC103846405, LOC103846445,
LOC103846452, LOC103846476, LOC103846477, LOC103846479, LOC103846491, LOC103846502, LOC103846520, LOC103846540, LOC103846558, LOC103846589, LOC103846592, LOC103846596, LOC103846602, LOC103846610, LOC103846611, LOC103846625, LOC103846628, LOC103846630, LOC103846647, LOC103846655, LOC103846658, LOC103846670, LOC103846686, LOC103846689, LOC103846713,
LOC103846716, LOC103846717, LOC103846718, LOC103846719, LOC103846727, LOC103846731, LOC103846733, LOC103846734, LOC103846735, LOC103846741, LOC103846748, LOC103846756, LOC103846757, LOC103846758, LOC103846759, LOC103846767, LOC103846769, LOC103846776, LOC103846779, LOC103846782, LOC103846797, LOC103846798, LOC103846799, LOC103846839, LOC103846840,
LOC103846842, LOC103846849, LOC103846858, LOC103846859, LOC103846860, LOC103846892, LOC103846905, LOC103846915, LOC103846920, LOC103846921, LOC103846941, LOC103846943, LOC103846961, LOC103846981, LOC103846997, LOC103846999, LOC103847001, LOC103847007, LOC103847009, LOC103847011, LOC103847024, LOC103847025, LOC103847034, LOC103847035, LOC103847063,
LOC103847072, LOC103847073, LOC103847074, LOC103847091, LOC103847095, LOC103847113, LOC103847119, LOC103847121, LOC103847123, LOC103847131, LOC103847145, LOC103847147, LOC103847164, LOC103847169, LOC103847170, LOC103847173, LOC103847177, LOC103847182, LOC103847190, LOC103847191, LOC103847197, LOC103847206, LOC103847224, LOC103847239, LOC103847244,
LOC103847245, LOC103847248, LOC103847250, LOC103847253, LOC103847268, LOC103847276, LOC103847294, LOC103847312, LOC103847314, LOC103847316, LOC103847324, LOC103847329, LOC103847345, LOC103847346, LOC103847361, LOC103847363, LOC103847367, LOC103847369, LOC103847394, LOC103847407, LOC103847410, LOC103847419, LOC103847423, LOC103847432, LOC103847460
